# RNA processing > messenger ribonucleoparticle (mRNP) export > TREX/THO mRNP trafficking complex > THO subcomplex > component THOC7

Organism: Amborella trichopoda
Source: MapMan bin assignment (PLAZA 5.0)

Genes assigned to this bin (1):
- ATR0829G067

Identifier: 16.10.1.1.6
Parent bin: RNA processing > messenger ribonucleoparticle (mRNP) export > TREX/THO mRNP trafficking complex > THO subcomplex
